Tetrahydrofolate biosynthesis in Mycolicibacterium gilvum Spyr1

Class: Cofactor biosynthesis. Proteins placed by automatic annotation (unreviewed entries).

Sub-pathway: 2-amino-4-hydroxy-6-hydroxymethyl-7,8-dihydropteridine diphosphate from 7,8-dihydroneopterin triphosphate
Step 3 of 4: dihydroneopterin aldolase (EC 4.1.2.25); 7,8-dihydroneopterin oxygenase (EC 1.13.11.81). Genes: Mspyr1_47520 (E6THN1)
  7,8-dihydroneopterin = 6-hydroxymethyl-7,8-dihydropterin + glycolaldehyde [RHEA:10540]
  7,8-dihydroneopterin + O2 = 7,8-dihydroxanthopterin + glycolaldehyde + formate + H(+) [RHEA:45332]
Step 4 of 4: 2-amino-4-hydroxy-6-hydroxymethyldihydropteridine diphosphokinase (EC 2.7.6.3). Genes: Mspyr1_47510 (E6THN0)
  6-hydroxymethyl-7,8-dihydropterin + ATP = (7,8-dihydropterin-6-yl)methyl diphosphate + AMP + H(+) [RHEA:11412]

Sub-pathway: 7,8-dihydrofolate from 2-amino-4-hydroxy-6-hydroxymethyl-7,8-dihydropteridine diphosphate and 4-aminobenzoate
Step 1 of 2: dihydropteroate synthase (EC 2.5.1.15). Genes: Mspyr1_47530 (E6THN2)
  (7,8-dihydropterin-6-yl)methyl diphosphate + 4-aminobenzoate = 7,8-dihydropteroate + diphosphate [RHEA:19949]

Sub-pathway: 5,6,7,8-tetrahydrofolate from 7,8-dihydrofolate
Step 1 of 1: dihydrofolate reductase (EC 1.5.1.3). Genes: Mspyr1_33500 (E6TFI5)
  (6S)-5,6,7,8-tetrahydrofolate + NADP(+) = 7,8-dihydrofolate + NADPH + H(+) [RHEA:15009]

Not placed at a step:
Other members. Genes: Mspyr1_16180 (E6TMY2)
